Biotin metabolism in Xenopus tropicalis
Subsystem of Path2Models BMID000000141255, a genome-scale metabolic model of Xenopus tropicalis. It holds 5 reactions and 3 genes.
The model assigns no subsystems; reactions are grouped by the KEGG pathway of their KEGG reaction, so a group may be only a fragment of its pathway. Arrows are two-way because the pipeline did not curate directions.

reaction | equation | compartment | EC | gene rule | PMID
MNXR48741_i: Biotinyl-5'-AMP:apo-[carboxylase] ligase (AMP-forming) | H(+) + AMP + Holo-[carboxylase] <-> biotinyl-5'-AMP + Apo-[carboxylase] | intracellular | 6.3.4.10, 6.3.4.11, 6.3.4.15, 6.3.4.9 | hlcs | -
MNXR934_i: biotin:CoA ligase (AMP-forming) | H(+) + ATP + biotin <-> diphosphate(3-) + biotinyl-5'-AMP | intracellular | 6.2.1.11, 6.3.4.10, 6.3.4.11, 6.3.4.15, 6.3.4.9 | hlcs | -
MNXR61371_i: glutaryl-[acp]-methyl-ester:malonyl-[acyl-carrier protein] C-acyltransferase (decarboxylating) | CO(2) + holo-[acyl-carrier protein] + 3-Ketopimeloyl-[acp] methyl ester <-> carboxyacetyl-[acyl-carrier protein] + Glutaryl-[acp] methyl ester | intracellular | 2.3.1.179, 2.3.1.41 | oxsm | -
MNXR61367_i: malonyl-[acyl-carrier protein]-methyl-ester:malonyl-[acyl-carrier protein] C-acyltransferase | CO(2) + holo-[acyl-carrier protein] + 3-Ketoglutaryl-[acp] methyl ester <-> carboxyacetyl-[acyl-carrier protein] + Malonyl-[acp] methyl ester | intracellular | 2.3.1.179, 2.3.1.41 | oxsm | -
MNXR970_i: N6-D-Biotinyl-L-lysine amidohydrolase | H2O + Biocytin <-> biotin + L-lysinium(1+) | intracellular | 3.5.1.12 | btd | -